Chromatin organisation > post-translational histone modification > histone lysine methylation > class-III histone methyltransferase (Trithorax)
Brassica napus, MapMan bin assignment (PLAZA 5.0)

Identifier: 12.3.3.4
Parent bin: Chromatin organisation > post-translational histone modification > histone lysine methylation

Genes assigned to this bin (17):
A01p22340, A03p57600, A05p17060, A05p26920, A07p25700, A09p19670, A09p40170, A10p10900, C01p27890, C02p02770, C05p24210, C05p41560, C06p16490, C06p27920, C07p55810, C09p25030, C09p43290
